# Autophagy - animal - Harmonia axyridis (harlequin ladybird)
KEGG pathway haxr04140
Organism: Harmonia axyridis (harlequin ladybird) (Eukaryotes > Animals > Insects > Coleoptera)
Genes are placed on KEGG's reference pathway by orthology. The organism may not use every step.
Only part of this genome's gene assignments is listed here.
Class: Cellular Processes > Transport and catabolism

Interactions and regulation (reference wiring, genes placed by orthology):
- Key: -> activation, -| inhibition, => induced expression, =| repressed expression, --- binding, -+- dissociation, ..> indirect effect, -/- lost interaction, ... state change.
- the complex of 123684007 [IGF1R] + 123684182 [INS]/123684530 [INS] -> chico
- the complex of 123684007 [IGF1R] + 123684182 [INS]/123684530 [INS] -> Ras85D/Ras64B (indirect effect)
- chico -> Pi3K92E
- Pi3K92E -> Phosphatidylinositol-3,4,5-trisphosphate (phosphorylation)
- Phosphatidylinositol-3,4,5-trisphosphate -> Pdk1
- Pdk1 -> 123684131 [AKT] (phosphorylation)
- 123684131 [AKT] -| the complex of gig + Tsc1 (phosphorylation)
- the complex of gig + Tsc1 -| Rheb
- Rheb -> the complex of raptor + Tor + Lst8
- the complex of raptor + Tor + Lst8 -> S6k
- the complex of raptor + Tor + Lst8 -| 123681740 [ULK2]; 123674071 [ATG13] (phosphorylation)
- S6k -| chico (indirect effect)
- 123674071 [ATG13] -> Atg9; Atg14; Tango5
- 123674071 [ATG13] --- 123677473 [RB1CC1]; Atg101
- 123677473 [RB1CC1] -> 123671213 [ATG16L1]
- Tango5 -> 123675150 [BECN]
- 123675150 [BECN] -> 123681097 [NRBF2]; Pi3K59F
- 123681097 [NRBF2] -> Pi3K59F
- Pi3K59F -> 1-Phosphatidyl-D-myo-inositol (phosphorylation)
- Atg14 -> 123681097 [NRBF2]
- Atg14 --- 123675150 [BECN]
- 123681740 [ULK2] -> 123675503 [ATG2]; 123677473 [RB1CC1]; 123674071 [ATG13]; 123675150 [BECN] (phosphorylation)
- 123681740 [ULK2] -> Atg14
- 123681740 [ULK2] --- Atg101
- 123675503 [ATG2] --- 123683491 [WIPI1_2]
- 123683491 [WIPI1_2] -> 123671213 [ATG16L1]
- Ras85D/Ras64B -> Pdk1 (indirect effect)
- Pten -| Phosphatidylinositol-3,4,5-trisphosphate (dephosphorylation)
- Dsor1/123670905 [MAP2K1] -> rl (phosphorylation)
- rl -> the complex of gig + Tsc1 (phosphorylation)
- mts -| 123681740 [ULK2] (dephosphorylation)
- Rab8/Rab39 --- GDP
- Rab8/Rab39 --- GTP
- Rab8/Rab39 -> ref(2)P
- sima -> BNIP3 (indirect effect)
- BNIP3 -| Rheb
- 123679826 [PRKCD] -> bsk
- the complex of RagA-B + RagC-D -> the complex of raptor + Tor + Lst8
- Lst8 --- Tor
- 123680066 [STK11] -> AMPKalpha (phosphorylation)
- AMPKalpha -> the complex of gig + Tsc1 (phosphorylation)
- AMPKalpha -| raptor (phosphorylation)
- raptor --- Tor
- 123675746 [CAMKK2] -> AMPKalpha (phosphorylation)
- 123682253 [MAP3K7] -> AMPKalpha (phosphorylation)
- Pka-C1/123679212 [PKA]/123688976 [PKA] -| AMPKalpha; 123681740 [ULK2]; 123674071 [ATG13]; 123676737 [GABARAP]/123675591 [MAP1LC] (phosphorylation)
- Itpr -| 123675150 [BECN]
- Traf6 -> 123681740 [ULK2] (ubiquitination)
- TP53INP -> Tango5; 123676737 [GABARAP]/123675591 [MAP1LC]
- Spt20 -> Atg9
- EndoB -> Uvrag; Atg9
- Uvrag -| Atg14 (indirect effect)
- Uvrag -> Rubicon; 123675150 [BECN]
- Rubicon -| Pi3K59F (indirect effect)
- Ire1 -> bsk (indirect effect)
- 123686482 [EIF2AK3] -> eIF2alpha (phosphorylation)
- Gcn2 -> eIF2alpha (phosphorylation)
- Dsp1 -> 123675150 [BECN]
- Vps15 -> Pi3K59F
- 123677090 [MTMR3_4] -| 1-Phosphatidyl-1D-myo-inositol 3-phosphate (dephosphorylation)
- 1-Phosphatidyl-1D-myo-inositol 3-phosphate -> 123683491 [WIPI1_2]; 123684696 [ZFYVE1]
- EDTP -| 1-Phosphatidyl-1D-myo-inositol 3-phosphate (dephosphorylation)
- 123680681 [ATG7] -> Atg12; 123676737 [GABARAP]/123675591 [MAP1LC]
- Atg12 --- Atg5
- 123673554 [ATG10L] -> Atg12
- 123671213 [ATG16L1] --- the complex of Atg5 + Atg12
- 123684642 [RAB33B] -> 123671213 [ATG16L1]
- the complex of Atg12 + Atg5 + 123671213 [ATG16L1] -> Atg3
- the complex of Atg12 + Atg5 + 123671213 [ATG16L1] -> 123676737 [GABARAP]/123675591 [MAP1LC] (indirect effect)
- Atg3 -> 123676737 [GABARAP]/123675591 [MAP1LC]
- 123685914 [ATG4] -> 123676737 [GABARAP]/123675591 [MAP1LC]
- Phosphatidylethanolamine --- 123676737 [GABARAP]/123675591 [MAP1LC]
- 123676737 [GABARAP]/123675591 [MAP1LC] --- ref(2)P/bchs/123683012 [CALCOCO2]
- ref(2)P/bchs/123683012 [CALCOCO2] --- Ubi-p63E
- Ykt6 --- Snap29
- Snap29 --- 123672693 [STX7]
- 123676737 [GABARAP]/123675591 [MAP1LC] --- Epg5; Plekhm1; Vps11 group (Vps11, Vps16A, dor, car, Vps39, lt); Bruce; Grasp65
- Epg5 --- Rab7
- Grasp65 --- 123678043 [LAMP1_2]
- Vps11 group --- Rab7
- Plekhm1 --- Rab7

Genes:
- Pi3K59F (123687673): phosphatidylinositol 3-kinase [K00914; EC 2.7.1.137]
- Pi3K92E (123680771): phosphatidylinositol-4,5-bisphosphate 3-kinase catalytic subunit alpha/beta/delta [K00922; EC 2.7.1.153]
- Pten (123683234): phosphatidylinositol-3,4,5-trisphosphate 3-phosphatase and dual-specificity protein phosphatase PTEN [K01110; EC 3.1.3.16, 3.1.3.48, 3.1.3.67]
- 123673015: cathepsin B [K01363; EC 3.4.22.1]
- 123671178: cathepsin L-like [K01365; EC 3.4.22.15]
- 123672078: procathepsin L-like [K01365; EC 3.4.22.15]
- 123672211: uncharacterized protein LOC123672211 [K01365; EC 3.4.22.15]
- 123675989: procathepsin L-like [K01365; EC 3.4.22.15]
- 123682578: procathepsin L-like [K01365; EC 3.4.22.15]
- Traf6 (123684096): TNF receptor-associated factor 6 [K03175; EC 2.3.2.27]
- eIF2alpha (123671233): translation initiation factor 2 subunit 1 [K03237]
- Pka-C1 (123676839): cAMP-dependent protein kinase catalytic subunit 1 [K04345; EC 2.7.11.11]
- 123679212: cAMP-dependent protein kinase catalytic subunit alpha-like isoform X1 [K04345; EC 2.7.11.11]
- 123688976: cAMP-dependent protein kinase catalytic subunit alpha-like isoform X1 [K04345; EC 2.7.11.11]
- 123670905: dual specificity mitogen-activated protein kinase kinase dSOR1-like [K04368; EC 2.7.12.2]
- Dsor1 (123686287): dual specificity mitogen-activated protein kinase kinase dSOR1 isoform X1 [K04368; EC 2.7.12.2]
- rl (123679756): mitogen-activated protein kinase 1 [K04371; EC 2.7.11.24]
- mts (123682350): serine/threonine-protein phosphatase 2A catalytic subunit [K04382; EC 3.1.3.16]
- 123682253: mitogen-activated protein kinase kinase kinase 7-like [K04427; EC 2.7.11.25]
- bsk (123682618): stress-activated protein kinase JNK isoform X1 [K04440; EC 2.7.11.24]
- 123684131: RAC serine\/threonine-protein kinase [K04456; EC 2.7.11.1]
- 123684182: insulin-like [K04526]
- 123684530: LIRP-like [K04526]
- S6k (123679870): ribosomal protein S6 kinase beta-1 [K04688; EC 2.7.11.1]
- Itpr (123685597): inositol 1,4,5-triphosphate receptor type 1 [K04958]
- 123684007: insulin-like peptide receptor isoform X1 [K05087; EC 2.7.10.1]
- IKKepsilon (123685452): inhibitor of nuclear factor kappa-B kinase subunit epsilon [K05410; EC 2.7.11.10]
- 123679826: uncharacterized protein PFB0765w-like isoform X1 [K06068; EC 2.7.11.13]
- Pdk1 (123673079): 3-phosphoinositide-dependent protein kinase 1 [K06276; EC 2.7.11.1]
- 123678043: lysosomal-associated membrane protein 1/2 [K06528]
- AMPKalpha (123670675): 5'-AMP-activated protein kinase catalytic subunit alpha-2 isoform X1 [K07198; EC 2.7.11.31]
- Tor (123683403): serine\/threonine-protein kinase Tor [K07203; EC 2.7.11.1]
- raptor (123682674): regulatory associated protein of mTOR [K07204]
- Tsc1 (123673724): tuberous sclerosis 1 [K07206]
- gig (123683269): tuberous sclerosis 2 [K07207]
- Rheb (123685984): Ras homolog enriched in brain [K07208]
- 123680066: serine\/threonine-protein kinase STK11-like isoform X1 [K07298; EC 2.7.11.1]
- 123675746: calcium\/calmodulin-dependent protein kinase kinase 1 [K07359; EC 2.7.11.17]
- Ras85D (123674785): GTPase KRas [K07827]
- Ras64B (123681148): Ras-related protein R-Ras2 [K07830]
- Rab1 (123670827): Ras-related protein Rab-1A [K07874]
- Rab7 (123675810): Ras-related protein Rab-7A [K07897; EC 3.6.5.2]
- Rab8 (123688664): Ras-related protein Rab-8A [K07901]
- 123684642: Ras-related protein Rab-33B [K07920]
- Rab39 (123671522): Ras-related protein Rab-39B [K07925]
- Lst8 (123679631): target of rapamycin complex subunit LST8 [K08266]
- sima (123675412): hypoxia-inducible factor 1 alpha [K08268]
- 123681740: serine\/threonine-protein kinase unc-51-like isoform X1 [K08269; EC 2.7.11.1]
- 123674071: autophagy-related protein 13 [K08331]
- Vps15 (123679649): phosphoinositide 3-kinase regulatory subunit 4 [K08333; EC 2.7.11.1]
- 123675150: beclin [K08334]
- Atg12 (123684679): ubiquitin-like protein ATG12 [K08336]
- 123680681: ubiquitin-like modifier-activating enzyme ATG7 [K08337]
- Atg5 (123671131): autophagy-related protein 5 [K08339]
- 123676737: GABA(A) receptor-associated protein [K08341]
- 123685914: cysteine protease ATG4D isoform X1 [K08342; EC 3.4.22.-]
- Atg3 (123677511): ubiquitin-like-conjugating enzyme ATG3 [K08343]
- 123672693: syntaxin 7 [K08488]
- Snap29 (123676476): synaptosomal-associated protein 29 [K08509]
- Ykt6 (123678462): synaptobrevin homolog YKT6 [K08516]
- Ubi-p63E (123688907): ubiquitin B/C [K08770]
- Ire1 (123682639): serine\/threonine-protein kinase\/endoribonuclease IRE1 [K08852; EC 2.7.11.1, 3.1.26.-]
- 123686482: eukaryotic translation initiation factor 2-alpha kinase-like isoform X1 [K08860; EC 2.7.11.1]
- 123675591: microtubule-associated proteins 1A/1B light chain 3A-like isoform X1 [K10435]
- Bruce (123685642): baculoviral IAP repeat-containing protein 6 (apollon) [K10586; EC 2.3.2.23]
- Dsp1 (123684236): high mobility group protein B1 [K10802]
- EndoB (123678287): endophilin-B1 [K11248]
- ref(2)P (123685609): sequestosome 1 [K14381]
- BNIP3 (123686266): BCL2/adenovirus E1B 19 kDa protein-interacting protein 3 [K15464]
- chico (123683430): insulin receptor substrate 1 [K16172]
- RagA-B (123678369): Ras-related GTP-binding protein A/B [K16185]
- RagC-D (123673212): Ras-related GTP-binding protein C/D [K16186]
- Gcn2 (123671469): eIF-2-alpha kinase GCN2 isoform X1 [K16196; EC 2.7.11.1]
- 123677473: RB1-inducible coiled-coil protein 1 [K17589]
- 123684696: zinc finger FYVE domain-containing protein 1 [K17603]
- 123673554: ubiquitin-like-conjugating enzyme ATG10 [K17888]
- Atg14 (123688700): beclin 1-associated autophagy-related key regulator [K17889]
- 123671213: autophagy-related protein 16-1 [K17890]
- 123675503: autophagy-related protein 2 [K17906]
- Atg9 (123677589): autophagy-related protein 9 [K17907]
- 123683491: autophagy-related protein 18 [K17908]
- 123677090: myotubularin-related protein 3/4 [K18082; EC 3.1.3.48, 3.1.3.64, 3.1.3.95]
- EDTP (123686091): myotubularin-related protein 14 [K18086; EC 3.1.3.64, 3.1.3.95]
- Rubicon (123677891): run domain Beclin-1 interacting and cysteine-rich containing protein [K19330]
- Atg101 (123682729): autophagy-related protein 101 [K19730]
- Vps11 (123683405): vacuolar protein sorting-associated protein 11 [K20179]
- Vps16A (123670750): vacuolar protein sorting-associated protein 16 [K20180]
- dor (123671921): vacuolar protein sorting-associated protein 18 [K20181]
- car (123674987): vacuolar protein sorting-associated protein 33A [K20182]
- Vps39 (123678829): Vam6/Vps39-like protein vacuolar protein sorting-associated protein 39 [K20183]
- lt (123676959): vacuolar protein sorting-associated protein 41 [K20184]
- Spt20 (123684968): transcription factor SPT20 homolog [K21245]
- 123681097: nuclear receptor-binding factor 2 [K21246]
- TP53INP (123673530): tumor protein p53-inducible nuclear protein 2 [K21247]
- Tango5 (123675565): vacuole membrane protein 1 [K21248]
- Uvrag (123672185): UV radiation resistance-associated gene protein [K21249]
- 123683012: calcium-binding and coiled-coil domain-containing protein 2 [K21348]
- bchs (123671190): WD repeat and FYVE domain-containing protein 3 [K22262]
- Plekhm1 (123686552): pleckstrin homology domain-containing family M member 1 [K23282]
- Epg5 (123685411): ectopic P granules protein 5 [K23883]
- Grasp65 (123679048): Golgi reassembly-stacking protein [K26797]
